GMP biosynthesis in Leadbetterella byssophila DSM 17132

Class: Purine metabolism. Proteins placed by automatic annotation (unreviewed entries).

Sub-pathway: GMP from XMP (L-Gln route)
Step 1 of 1: GMP synthase (glutamine-hydrolyzing) (EC 6.3.5.2). Genes: guaA (Lbys_1213, E4RU99)
  XMP + L-glutamine + ATP + H2O = GMP + L-glutamate + AMP + diphosphate + 2 H(+) [RHEA:11680]
